# Valine, leucine and isoleucine degradation - Taylorella equigenitalis 14/56
KEGG pathway teg00280
Organism: Taylorella equigenitalis 14/56 (Prokaryotes > Bacteria > Betaproteobacteria > Taylorella)
Derived from the reference map by orthology, which does not show that the pathway is active here.
Class: Metabolism > Amino acid metabolism

Reactions:
- Enzyme N6-(dihydrolipoyl)lysine => Enzyme N6-(lipoyl)lysine. Enzyme N6-(dihydrolipoyl)lysine + NAD+ <=> Enzyme N6-(lipoyl)lysine + NADH + H+ (R07618, EC 1.8.1.4). Catalysed by dihydrolipoyl dehydrogenase: odhL (KUK_0572), lpdA (KUK_0621).
- 3-Methylbutanoyl-CoA => 3-Methylcrotonyl-CoA. 3-Methylbutanoyl-CoA + FAD <=> 3-Methylcrotonyl-CoA + FADH2 (R04095, EC 1.3.8.7). Catalysed by acyl-CoA dehydrogenase: acd12 (KUK_0906).
- (S)-2-Methylbutanoyl-CoA => 2-Methylbut-2-enoyl-CoA. (S)-2-Methylbutanoyl-CoA + Acceptor <=> 2-Methylbut-2-enoyl-CoA + Reduced acceptor (R03172, EC 1.3.8.7). Catalysed by acyl-CoA dehydrogenase: acd12.
- 2-Methylpropanoyl-CoA => 2-Methylprop-2-enoyl-CoA. 2-Methylpropanoyl-CoA + Acceptor <=> 2-Methylprop-2-enoyl-CoA + Reduced acceptor (R02661, EC 1.3.8.7). Catalysed by acyl-CoA dehydrogenase: acd12.
